DNA replication in Collybiopsis confluens

Class: Genetic information processing. Proteins placed by automatic annotation (unreviewed entries).

Member: ribonucleoside-diphosphate reductase (EC 1.17.4.1). Genes: D9757_007029 (A0A8H5HCC7)
  a 2'-deoxyribonucleoside 5'-diphosphate + [thioredoxin]-disulfide + H2O = a ribonucleoside 5'-diphosphate + [thioredoxin]-dithiol [RHEA:23252]
